Gluconeogenesis in Flavobacterium cheongpyeongense

Class: Carbohydrate biosynthesis. Proteins placed by automatic annotation (unreviewed entries).

Member: pyruvate, water dikinase (EC 2.7.9.2). Genes: DMB65_01640 (A0A2V4BYH3)
  pyruvate + ATP + H2O = phosphoenolpyruvate + AMP + phosphate + 2 H(+) [RHEA:11364]
Member: glucose-6-phosphate isomerase (EC 5.3.1.9). Genes: pgi (DMB65_13270, A0A2V4BNG9)
  alpha-D-glucose 6-phosphate = beta-D-fructose 6-phosphate [RHEA:11816]
Member: triose-phosphate isomerase (EC 5.3.1.1). Genes: tpiA (DMB65_18230, A0A2V4BLK6)
  D-glyceraldehyde 3-phosphate = dihydroxyacetone phosphate [RHEA:18585]
Member: phosphoenolpyruvate carboxykinase (ATP) (EC 4.1.1.49). Genes: pckA (DMB65_06615, A0A2V4BRC7)
  oxaloacetate + ATP = phosphoenolpyruvate + ADP + CO2 [RHEA:18617]
